# Mismatch repair - Azospirillum sp. TSH100
KEGG pathway azs03430
Organism: Azospirillum sp. TSH100 (Prokaryotes > Bacteria > Alphaproteobacteria > Azospirillum)
Projected from a reference pathway through KEGG orthologs, so not all of it need apply to this organism.
Class: Genetic Information Processing > Replication and repair

## Genes
* mutS (E6C72_11710): DNA mismatch repair protein MutS [K03555]
* mutL (E6C72_00035): DNA mismatch repair endonuclease MutL [K03572]
* E6C72_12820: DNA helicase II [K03657; EC 5.6.2.4]
* E6C72_00115: exodeoxyribonuclease VII large subunit [K03601; EC 3.1.11.6]
* E6C72_18780: exodeoxyribonuclease VII small subunit [K03602; EC 3.1.11.6]
* recJ (E6C72_08240): single-stranded-DNA-specific exonuclease RecJ [K07462; EC 3.1.-.-]
* E6C72_10605: single-stranded DNA-binding protein [K03111]
* dnaE (E6C72_27730): DNA polymerase III subunit alpha [K02337; EC 2.7.7.7]
* E6C72_05050: DNA polymerase III subunit beta [K02338; EC 2.7.7.7]
* E6C72_02950: DNA polymerase III subunit gamma/tau [K02343; EC 2.7.7.7]
* E6C72_05565: DNA polymerase III subunit delta [K02340; EC 2.7.7.7]
* E6C72_12155: DNA polymerase III subunit delta' [K02341; EC 2.7.7.7]
* E6C72_01230: PAS domain-containing protein [K02342; EC 2.7.7.7]
* E6C72_02170: exonuclease [K02342; EC 2.7.7.7]
* E6C72_03810: DNA polymerase III [K02342; EC 2.7.7.7]
* dnaQ (E6C72_04450): DNA polymerase III subunit epsilon [K02342; EC 2.7.7.7]
* E6C72_12730: DNA polymerase III subunit chi [K02339; EC 2.7.7.7]
* ligA (E6C72_00410): NAD-dependent DNA ligase LigA [K01972; EC 6.5.1.2]
* E6C72_31645: DNA adenine methylase [K06223; EC 2.1.1.72]
